Organism: Avicennia marina
Source: MapMan bin assignment (PLAZA 5.0)

Genes assigned to this bin (5):
MSTRG.13520, MSTRG.2246, MSTRG.22836, MSTRG.830, MSTRG.9388

MapMan bin: Protein homeostasis > ubiquitin-proteasome system > membrane-associated protein degradation > ER-associated protein degradation (ERAD) > delivery to proteasome > ubiquitin shuttling factor (RAD23)
Identifier: 19.2.4.2.4.1
Parent bin: Protein homeostasis > ubiquitin-proteasome system > membrane-associated protein degradation > ER-associated protein degradation (ERAD) > delivery to proteasome
